Pantothenate and CoA biosynthesis - Haloquadratum walsbyi C23
KEGG pathway hwc00770
Organism: Haloquadratum walsbyi C23 (Prokaryotes > Archaea > Methanobacteriota > Haloquadratum)
The steps and any description are KEGG's general ones. This genome's genes are matched to them by orthology.
Class: Metabolism > Metabolism of cofactors and vitamins

Coenzyme A biosynthesis, archaea, 2-oxoisovalerate => 4-phosphopantoate => CoA (module M00914, partly present):
(1) 3-Methyl-2-oxobutanoic acid => 2-Dehydropantoate. Reaction R01226. No gene is listed for this step.
(2) 2-Dehydropantoate <=> (R)-Pantoate. Reaction R02472. No gene is listed for this step.
(3) (R)-Pantoate => (R)-4-Phosphopantoate. ATP + (R)-Pantoate <=> ADP + (R)-4-Phosphopantoate (R09378, EC 2.7.1.169). Catalysed by pantoate kinase: Hqrw_1300.
(4) (R)-4-Phosphopantoate => D-4'-Phosphopantothenate. ATP + (R)-4-Phosphopantoate + beta-Alanine <=> AMP + Diphosphate + D-4'-Phosphopantothenate (R09379, EC 6.3.2.36). Catalysed by 4-phosphopantoate---beta-alanine ligase: Hqrw_1301.
(5) D-4'-Phosphopantothenate => (R)-4'-Phosphopantothenoyl-L-cysteine. CTP + D-4'-Phosphopantothenate + L-Cysteine <=> CMP + Diphosphate + (R)-4'-Phosphopantothenoyl-L-cysteine (R04231, EC 6.3.2.5). Catalysed by phosphopantothenoylcysteine decarboxylase / phosphopantothenate---cysteine ligase: coaBC (Hqrw_1800).
(6) (R)-4'-Phosphopantothenoyl-L-cysteine => Pantetheine 4'-phosphate. (R)-4'-Phosphopantothenoyl-L-cysteine <=> Pantetheine 4'-phosphate + CO2 (R03269, EC 4.1.1.36). Catalysed by phosphopantothenoylcysteine decarboxylase / phosphopantothenate---cysteine ligase: coaBC.
(7) Pantetheine 4'-phosphate <=> Dephospho-CoA. ATP + Pantetheine 4'-phosphate <=> Diphosphate + Dephospho-CoA (R03035, EC 2.7.7.3). Catalysed by pantetheine-phosphate adenylyltransferase: coaD (Hqrw_2875).
(8) Dephospho-CoA => CoA. GTP + Dephospho-CoA <=> GDP + CoA (R12608, EC 2.7.1.237). Catalysed by GTP-dependent dephospho-CoA kinase: Hqrw_1400.

Further reactions:
L-Valine <=> 3-Methyl-2-oxobutanoic acid. L-Valine + 2-Oxoglutarate <=> 3-Methyl-2-oxobutanoic acid + L-Glutamate (R01214, EC 2.6.1.42). Catalysed by branched-chain amino acid aminotransferase: pabC (Hqrw_1276), ilvE (Hqrw_3795).
L-Aspartate => beta-Alanine. L-Aspartate <=> beta-Alanine + CO2 (R00489, EC 4.1.1.11). Catalysed by aspartate 1-decarboxylase: panD (Hqrw_2623).
3-Aminopropanal => beta-Alanine. 3-Aminopropanal + NAD+ + H2O <=> beta-Alanine + NADH + H+ (R00904, EC 1.2.1.3). Catalysed by aldehyde dehydrogenase (NAD+): aldH2 (Hqrw_2140).
Pyruvate => (S)-2-Acetolactate. (S)-2-Acetolactate + CO2 <=> 2 Pyruvate (R00226, EC 2.2.1.6). Catalysed by acetolactate synthase I/II/III large subunit: ilvB (Hqrw_3053); acetolactate synthase I/III small subunit: ilvN (Hqrw_3054).
(S)-2-Acetolactate => (R)-2,3-Dihydroxy-3-methylbutanoate. (R)-2,3-Dihydroxy-3-methylbutanoate + NADP+ <=> (S)-2-Acetolactate + NADPH + H+ (R04439, EC 1.1.1.86). Catalysed by ketol-acid reductoisomerase: ilvC (Hqrw_3055).
(R)-2,3-Dihydroxy-3-methylbutanoate => 3-Methyl-2-oxobutanoic acid. (R)-2,3-Dihydroxy-3-methylbutanoate <=> 3-Methyl-2-oxobutanoic acid + H2O (R04441, EC 4.2.1.9). Catalysed by dihydroxy-acid dehydratase: ilvD (Hqrw_3538).
5,6-Dihydrouracil => 3-Ureidopropionate. 5,6-Dihydrouracil + H2O <=> 3-Ureidopropionate (R02269, EC 3.5.2.2). Catalysed by dihydropyrimidinase: pucH (Hqrw_2227), pyrC2 (Hqrw_2099).

Modules complete in this genome:
Valine/isoleucine biosynthesis, pyruvate => valine / 2-oxobutanoate => isoleucine (M00019)
